# Carbohydrate metabolism > nucleotide sugar biosynthesis > nucleotide rhamnose biosynthesis > dTDP-rhamnose synthase (NRS-ER)

Organism: Brassica rapa
Source: MapMan bin assignment (PLAZA 5.0)

Genes assigned to this bin (2):
- BraA06t24094Z
- BraA09t37218Z

Identifier: 3.13.6.2
Parent bin: Carbohydrate metabolism > nucleotide sugar biosynthesis > nucleotide rhamnose biosynthesis
